N-acetylneuraminate degradation in Mycolicibacterium aromaticivorans JS19b1 = JCM 16368

Class: Amino-sugar metabolism. Proteins placed by automatic annotation (unreviewed entries).

Sub-pathway: D-fructose 6-phosphate from N-acetylneuraminate
Step 5 of 5: glucosamine-6-phosphate deaminase (EC 3.5.99.6). Genes: nagB (Y900_012590, A0A064CGL8)
  alpha-D-glucosamine 6-phosphate + H2O = beta-D-fructose 6-phosphate + NH4(+) [RHEA:12172]
